Gut microbiome atlas model msp_1843: beta-Alanine metabolism
Organism: unclassified Bacteroides (metagenomic species pangenome msp_1843)
3 reactions.
The model file names no subsystems; reactions are grouped by the subsystem or pathway that their identifiers have in BiGG, VMH, KEGG or MetaCyc, so a group may be only a fragment of its pathway.

- 2-Oxoglutarate + beta-Alanine ⇌ L-Glutamate + 3-Oxopropanoate in the cytosol. 3-Aminopropanoate:2-oxoglutarate aminotransferase (EC 2.6.1.19, 2.6.1.55), no gene assigned.
- Acrylyl-CoA + FADH2 → FAD + Propionyl-CoA in the cytosol. Propanoyl-CoA:(acceptor) 2,3-oxidoreductase (EC 1.3.99.3), no gene assigned.
- ATP + beta-Alanine + Pantoate → PPi + AMP + PAN in the cytosol. (R)-Pantoate:beta-alanine ligase (AMP-forming) (EC 6.3.2.1), no gene assigned.